RNA processing > RNA homeostasis > Exosome complex > EXO9 core complex
Cucumis sativus, MapMan bin assignment (MapMan store resource 536)

Identifier: 16.4.2.1
Parent bin: RNA processing > RNA homeostasis > Exosome complex
Child terms with annotated genes: RNA processing > RNA homeostasis > Exosome complex > EXO9 core complex > component RRP40 (1); RNA processing > RNA homeostasis > Exosome complex > EXO9 core complex > component RRP41 (1); RNA processing > RNA homeostasis > Exosome complex > EXO9 core complex > component RRP42 (1); RNA processing > RNA homeostasis > Exosome complex > EXO9 core complex > component RRP43 (1); RNA processing > RNA homeostasis > Exosome complex > EXO9 core complex > component RRP45 (1); RNA processing > RNA homeostasis > Exosome complex > EXO9 core complex > component RRP46 (1); RNA processing > RNA homeostasis > Exosome complex > EXO9 core complex > component RRP4 (2); RNA processing > RNA homeostasis > Exosome complex > EXO9 core complex > component CSL4 (1); RNA processing > RNA homeostasis > Exosome complex > EXO9 core complex > component MTR3/RRP41L (1)

RNA processing > RNA homeostasis > Exosome complex > EXO9 core complex > component RRP40 (1):
csav3_1g001530

RNA processing > RNA homeostasis > Exosome complex > EXO9 core complex > component RRP41 (1):
- csav3_5g006110

RNA processing > RNA homeostasis > Exosome complex > EXO9 core complex > component RRP42 (1):
csav3_1g001380

RNA processing > RNA homeostasis > Exosome complex > EXO9 core complex > component RRP43 (1):
csav3_4g011700

RNA processing > RNA homeostasis > Exosome complex > EXO9 core complex > component RRP45 (1):
- csav3_1g042970

RNA processing > RNA homeostasis > Exosome complex > EXO9 core complex > component RRP46 (1):
csav3_2g030910

RNA processing > RNA homeostasis > Exosome complex > EXO9 core complex > component RRP4 (2):
- csav3_1g000270
- csav3_4g031760

RNA processing > RNA homeostasis > Exosome complex > EXO9 core complex > component CSL4 (1):
csav3_3g029860

RNA processing > RNA homeostasis > Exosome complex > EXO9 core complex > component MTR3/RRP41L (1):
csav3_6g014010
